glycerol degradation I

Organism: Theobroma cacao
Source: CocoaCyc enzyme list, placed on PMN pathways by enzyme name (computationally predicted pathway/genome database)

Reaction steps:
1. glycerol [out] => glycerol [in] (TRANS-RXN-131; location: inner membrane (sensu Gram-negative Bacteria))
   no enzyme is linked to this step in the database
2. glycerol + ATP => H+ + sn-glycerol 3-phosphate + ADP (EC 2.7.1.30; GLYCEROL-KIN-RXN)
   enzyme: glycerol kinase, encoded by Thecc.06G031800
3. an electron-transfer quinone + sn-glycerol 3-phosphate [in] => an electron-transfer quinol + glycerone phosphate [in] (EC 1.1.5.3; RXN-15745; location: inner membrane (sensu Gram-negative Bacteria))
   no enzyme is linked to this step in the database

Genes (1): Thecc.06G031800

Identifier: PWY-4261
Pathway class: Glycerol Degradation
Linked pathways: glycerone phosphate -> gluconeogenesis I -> Glycolysis
Evidence in the reference record: experimental

Summary (from the reference record of this pathway):
In higher plants, the primary seed storage reserve is triacylglycerol. During seed germination, triacylglycerol is broken down to fatty acids and glycerol. Fatty acids are converted to sucrose via glyoxylate cycle to support seedling growth. Radio tracer experiments have also demonstrated that glycerol can be converted to sucrose as well. The contribution of carbon stored as glycerol is relatively small, being estimated of 5% of the total carbon. Two possible routes of glycerol catabolism have been proposed. In the first pathway, glycerol is phosphorylated to glycerol-3-phosphate by glycerol kinase, and then converted to dihydroxyacetone phosphate by glycerol-3-phosphate dehydrogenase. In the second pathway, glycerol is coverted to dihydroxyacetone by NAD-dependent glycerol dehydrogenase, and then phosphorylated to dihydroxyacetone phosphate by dihydroxyacetone kinase. The assertion of the first pathway, not the second pathway, in plants is supported by the following evidence: glycerol kinase and glycerol-3-phosphate dehydrogenase activities are detected in germinating seeds, whereas NAD-dependent glycerol dehydrogenase activity is not; the highest expression of the glycerol kinase and the FAD-dependent glycerol-3-phosphate dehydrogenase genes are detected during seed germination; the glycerol kinase mutant, gli1, of Arabidopsis is disrupted in glycerol catabolism and accumulates glycerol. It is worth noting that, in addition to the mitochondrial FAD-dependent glycerol-3-phosphate dehydrogenase, plants also have cytosolic and plastidial NAD-dependent glycerol-3-phosphate dehydrogenase that can convert glycerol-3-phosphate to dihydroxyacetone phosphate. But the NAD-dependent glycerol-3-phosphate dehydrogenase is unlikely to be involved in glycerol degradation since the equilibrium constant favors the synthesis of glycerol-3-phosphate. The product of glycerol degradation, dihydroxyacetone phosphate, can be converted to sugars via gluconeogenesis.
